Valine, leucine, and isoleucine metabolism in Fructobacillus durionis DSM 19113
Subsystem of AGORA2 Fructobacillus durionis DSM 19113, a genome-scale metabolic model of Fructobacillus durionis DSM 19113, version 2.01. It holds 7 reactions and 2 genes.

- (S)-2-Acetolactate + Thiamine diphosphate ⇌ Hydroxy ethyl Thiamin diphosphate + Pyruvate in the cytosol. 2-Acetolactate pyruvate-lyase (carboxylating) (EC 2.2.1.6), encoded by BMZ93_RS02020. MetaNetX MNXR70454.
- H+ + Pyruvate + Thiamine diphosphate → CO2 + Hydroxy ethyl Thiamin diphosphate in the cytosol. pyruvatethiamin diphosphate acetaldehydetransferase (EC 2.2.1.6), encoded by BMZ93_RS02020. MetaNetX MNXR73600.
- 2-Oxoglutarate + L-isoleucine ⇌ 3-methyl-2-oxopentanoate + L-glutamate in the cytosol. Isoleucine Transaminase (EC 2.6.1.42), encoded by BMZ93_RS01250. Rhea 24804; KEGG R02199; MetaNetX MNXR96228.
- 3-methyl-2-oxopentanoate + CoA + NAD+ → 2-methylbutanoyl-CoA(4-) + CO2 + NADH in the cytosol. 2-oxoisovalerate dehydrogenase (acylating; 3-methyl-2-oxopentanoate) (EC 1.2.1.25), no gene assigned. MetaNetX MNXR79602.
- 2-Oxoglutarate + L-leucine ⇌ 4-methyl-2-oxopentanoate + L-glutamate in the cytosol. Leucine Transaminase (EC 2.6.1.42, 2.6.1.6, 2.6.1.67), encoded by BMZ93_RS01250. Rhea 18324; KEGG R01090; MetaNetX MNXR96229.
- 4-methyl-2-oxopentanoate + CoA + NAD+ ⇌ CO2 + Isovaleryl-CoA + NADH in the cytosol. 2-oxoisovalerate dehydrogenase (acylating; 4-methyl-2-oxopentaoate) (EC 1.2.1.25), no gene assigned. MetaNetX MNXR3955.
- 2-Oxoglutarate + L-valine ⇌ 3-methyl-2-oxobutanoate + L-glutamate in the cytosol. Valine Transaminase (EC 2.6.1.42, 2.6.1.6), encoded by BMZ93_RS01250. KEGG R01214; MetaNetX MNXR96230.

Genes: BMZ93_RS02020, BMZ93_RS01250